Organism: Pseudomonas pohangensis. Proteins placed by automatic annotation (unreviewed entries).

Member: long-chain-acyl-CoA dehydrogenase (EC 1.3.8.8); medium-chain acyl-CoA dehydrogenase (EC 1.3.8.7). Genes: SAMN05216296_1423 (A0A1H2F9F4)
  a long-chain 2,3-saturated fatty acyl-CoA + oxidized [electron-transfer flavoprotein] + H(+) = a long-chain (2E)-enoyl-CoA + reduced [electron-transfer flavoprotein] [RHEA:17721]
  a medium-chain 2,3-saturated fatty acyl-CoA + oxidized [electron-transfer flavoprotein] + H(+) = a medium-chain (2E)-enoyl-CoA + reduced [electron-transfer flavoprotein] [RHEA:14477]
Member: acetyl-CoA C-acyltransferase (EC 2.3.1.16). Genes: fadA (SAMN05216296_2266, A0A1H2GFD8)
  an acyl-CoA + acetyl-CoA = a 3-oxoacyl-CoA + CoA [RHEA:21564]
Member: 3-hydroxyacyl-CoA dehydrogenase (EC 1.1.1.35). Genes: SAMN05216296_1134 (A0A1H2EWE8), SAMN05216296_1443 (A0A1H2FAN0), SAMN05216296_2267 (A0A1H2GG11)
  a (3S)-3-hydroxyacyl-CoA + NAD(+) = a 3-oxoacyl-CoA + NADH + H(+) [RHEA:22432]
Other members. Genes: SAMN05216296_1275 (A0A1H2F2Q1), SAMN05216296_1358 (A0A1H2F6A9)

Pathway: fatty acid beta-oxidation (lipid metabolism) in Pseudomonas pohangensis.
